Lipid metabolism > galactolipid and sulfolipid biosynthesis > UDP-sulfoquinovose:DAG sulfoquinovosyltransferase
Vaccinium macrocarpon, MapMan bin assignment (PLAZA 5.0)

Identifier: 5.3.7
Parent bin: Lipid metabolism > galactolipid and sulfolipid biosynthesis

Genes assigned to this bin (2):
- vmacro22553
- vmacro08599
